IMP biosynthesis via salvage pathway in Elaphomyces granulatus

Class: Purine metabolism. Proteins placed by automatic annotation (unreviewed entries).

Other members. Genes: Egran_01763 (A0A232M278)
